Pathway: Aminoacyl-tRNA biosynthesis - Ancylobacter polymorphus
KEGG pathway apol00970
Organism: Ancylobacter polymorphus (Prokaryotes > Bacteria > Alphaproteobacteria > Ancylobacter)
Projected from a reference pathway through KEGG orthologs, so not all of it need apply to this organism.
Class: Genetic Information Processing > Translation

Reactions
L-Tyrosine => L-Tyrosyl-tRNA(Tyr). ATP + L-Tyrosine + tRNA(Tyr) <=> AMP + Diphosphate + L-Tyrosyl-tRNA(Tyr) (R02918, EC 6.1.1.1). Catalysed by tyrosyl-tRNA synthetase: tyrS (K9D25_18195).
L-Alanine => L-Alanyl-tRNA. ATP + L-Alanine + tRNA(Ala) <=> AMP + Diphosphate + L-Alanyl-tRNA (R03038, EC 6.1.1.7). Catalysed by alanyl-tRNA synthetase: alaS (K9D25_13850).
L-Arginine => L-Arginyl-tRNA(Arg). ATP + L-Arginine + tRNA(Arg) <=> AMP + Diphosphate + L-Arginyl-tRNA(Arg) (R03646, EC 6.1.1.19). Catalysed by arginyl-tRNA synthetase: argS (K9D25_14720).
L-Asparaginyl-tRNA(Asn) => L-Aspartyl-tRNA(Asn). L-Asparaginyl-tRNA(Asn) + L-Glutamate + Orthophosphate + ADP <=> L-Aspartyl-tRNA(Asn) + L-Glutamine + ATP + H2O (R04212, EC 6.3.5.6). Catalysed by aspartyl-tRNA(Asn)/glutamyl-tRNA(Gln) amidotransferase subunit A: gatA (K9D25_17270); aspartyl-tRNA(Asn)/glutamyl-tRNA(Gln) amidotransferase subunit B: gatB (K9D25_17245); aspartyl-tRNA(Asn)/glutamyl-tRNA(Gln) amidotransferase subunit C: gatC (K9D25_17275).
L-Cysteine => L-Cysteinyl-tRNA(Cys). ATP + L-Cysteine + tRNA(Cys) <=> AMP + Diphosphate + L-Cysteinyl-tRNA(Cys) (R03650, EC 6.1.1.16). Catalysed by cysteinyl-tRNA synthetase: cysS (K9D25_19380).
Glutaminyl-tRNA => L-Glutamyl-tRNA(Gln). Glutaminyl-tRNA + L-Glutamate + Orthophosphate + ADP <=> L-Glutamyl-tRNA(Gln) + L-Glutamine + ATP + H2O (R03905, EC 6.3.5.7). Catalysed by aspartyl-tRNA(Asn)/glutamyl-tRNA(Gln) amidotransferase subunit A: gatA; aspartyl-tRNA(Asn)/glutamyl-tRNA(Gln) amidotransferase subunit B: gatB; aspartyl-tRNA(Asn)/glutamyl-tRNA(Gln) amidotransferase subunit C: gatC.
Glycine => Glycyl-tRNA(Gly). ATP + Glycine + tRNA(Gly) <=> AMP + Diphosphate + Glycyl-tRNA(Gly) (R03654, EC 6.1.1.14). Catalysed by glycyl-tRNA synthetase alpha chain: K9D25_04825; glycyl-tRNA synthetase beta chain: glyS (K9D25_04815).
L-Histidine => L-Histidyl-tRNA(His). ATP + L-Histidine + tRNA(His) <=> AMP + Diphosphate + L-Histidyl-tRNA(His) (R03655, EC 6.1.1.21). Catalysed by histidyl-tRNA synthetase: hisS (K9D25_03320).
L-Isoleucine => L-Isoleucyl-tRNA(Ile). ATP + L-Isoleucine + tRNA(Ile) <=> AMP + Diphosphate + L-Isoleucyl-tRNA(Ile) (R03656, EC 6.1.1.5). Catalysed by isoleucyl-tRNA synthetase: ileS (K9D25_05395).
L-Leucine => L-Leucyl-tRNA. ATP + L-Leucine + tRNA(Leu) <=> AMP + Diphosphate + L-Leucyl-tRNA (R03657, EC 6.1.1.4). Catalysed by leucyl-tRNA synthetase: leuS (K9D25_05900).
L-Lysine => L-Lysyl-tRNA. ATP + L-Lysine + tRNA(Lys) <=> AMP + Diphosphate + L-Lysyl-tRNA (R03658, EC 6.1.1.6). Catalysed by lysyl-tRNA synthetase, class I: K9D25_00045.
L-Methionine => L-Methionyl-tRNA. ATP + L-Methionine + tRNA(Met) <=> AMP + Diphosphate + L-Methionyl-tRNA (R03659, EC 6.1.1.10). Catalysed by methionyl-tRNA synthetase: metG (K9D25_15305).
L-Methionyl-tRNA + 10-Formyltetrahydrofolate <=> Tetrahydrofolate + N-Formylmethionyl-tRNA (R03940, EC 2.1.2.9). Catalysed by methionyl-tRNA formyltransferase: fmt (K9D25_02610).
L-Phenylalanine => L-Phenylalanyl-tRNA(Phe). ATP + L-Phenylalanine + tRNA(Phe) <=> AMP + Diphosphate + L-Phenylalanyl-tRNA(Phe) (R03660, EC 6.1.1.20). Catalysed by phenylalanyl-tRNA synthetase alpha chain: pheS (K9D25_01565); phenylalanyl-tRNA synthetase beta chain: pheT (K9D25_01560).
L-Proline => L-Prolyl-tRNA(Pro). ATP + L-Proline + tRNA(Pro) <=> AMP + Diphosphate + L-Prolyl-tRNA(Pro) (R03661, EC 6.1.1.15). Catalysed by prolyl-tRNA synthetase: K9D25_14945.
L-Serine => L-Seryl-tRNA(Ser). ATP + L-Serine + tRNA(Ser) <=> AMP + Diphosphate + L-Seryl-tRNA(Ser) (R03662, EC 6.1.1.11). Catalysed by seryl-tRNA synthetase: serS (K9D25_14765).
L-Threonine => L-Threonyl-tRNA(Thr). ATP + L-Threonine + tRNA(Thr) <=> AMP + Diphosphate + L-Threonyl-tRNA(Thr) (R03663, EC 6.1.1.3). Catalysed by threonyl-tRNA synthetase: thrS (K9D25_14460).
L-Tryptophan => L-Tryptophanyl-tRNA(Trp). ATP + L-Tryptophan + tRNA(Trp) <=> AMP + Diphosphate + L-Tryptophanyl-tRNA(Trp) (R03664, EC 6.1.1.2). Catalysed by tryptophanyl-tRNA synthetase: trpS (K9D25_04950).
L-Valine => L-Valyl-tRNA(Val). ATP + L-Valine + tRNA(Val) <=> AMP + Diphosphate + L-Valyl-tRNA(Val) (R03665, EC 6.1.1.9). Catalysed by valyl-tRNA synthetase: K9D25_14675.
L-Aspartate => L-Aspartyl-tRNA(Asp). tRNA(Asp) + L-Aspartate + ATP <=> L-Aspartyl-tRNA(Asp) + Diphosphate + AMP (R05577, EC 6.1.1.12). Catalysed by aspartyl-tRNA synthetase: aspS (K9D25_18575).
L-Glutamate => L-Glutamyl-tRNA(Glu). tRNA(Glu) + L-Glutamate + ATP <=> L-Glutamyl-tRNA(Glu) + Diphosphate + AMP (R05578, EC 6.1.1.17). Catalysed by glutamyl-tRNA synthetase: gltX (K9D25_15040), K9D25_19400.
L-Serine => L-Seryl-tRNA(Sec). ATP + L-Serine + tRNA(Sec) <=> AMP + Diphosphate + L-Seryl-tRNA(Sec) (R08218, EC 6.1.1.11). Catalysed by seryl-tRNA synthetase: serS.
L-Seryl-tRNA(Sec) => L-Selenocysteinyl-tRNA(Sec). L-Seryl-tRNA(Sec) + Selenophosphoric acid <=> L-Selenocysteinyl-tRNA(Sec) + Orthophosphate (R08219, EC 2.9.1.1). Catalysed by L-seryl-tRNA(Ser) seleniumtransferase: selA (K9D25_07135).

Other genes on the map
K9D25_05585: tRNA-Ala [K14218]
K9D25_06465: tRNA-Ala [K14218]
K9D25_07870: tRNA-Ala [K14218]
K9D25_08165: tRNA-Ala [K14218]
K9D25_01325: tRNA-Arg [K14219]
K9D25_01695: tRNA-Arg [K14219]
K9D25_06000: tRNA-Arg [K14219]
K9D25_16575: tRNA-Arg [K14219]
K9D25_14645: tRNA-Asn [K14220]
K9D25_14835: tRNA-Asp [K14221]
K9D25_14655: tRNA-Cys [K14222]
K9D25_11325: tRNA-Gln [K14223]
K9D25_19235: tRNA-Gln [K14223]
K9D25_11570: tRNA-Glu [K14224]
K9D25_16620: tRNA-Glu [K14224]
K9D25_00075: tRNA-Gly [K14225]
K9D25_06130: tRNA-Gly [K14225]
K9D25_17745: tRNA-Gly [K14225]
K9D25_20770: tRNA-His [K14226]
K9D25_06460: tRNA-Ile [K14227]
K9D25_08160: tRNA-Ile [K14227]
K9D25_01590: tRNA-Leu [K14228]
K9D25_05970: tRNA-Leu [K14228]
K9D25_13710: tRNA-Leu [K14228]
K9D25_14275: tRNA-Leu [K14228]
K9D25_17500: tRNA-Leu [K14228]
K9D25_13495: tRNA-Lys [K14229]
K9D25_16105: tRNA-Lys [K14229]
K9D25_08195: tRNA-Met [K14230]
K9D25_12395: tRNA-Met [K14230]
K9D25_13035: tRNA-Ile [K14230]
K9D25_02150: tRNA-Phe [K14231]
K9D25_11320: tRNA-Pro [K14232]
K9D25_16305: tRNA-Pro [K14232]
K9D25_16595: tRNA-Pro [K14232]
K9D25_03795: tRNA-Ser [K14233]
K9D25_06495: tRNA-Ser [K14233]
K9D25_15945: tRNA-Ser [K14233]
K9D25_17225: tRNA-Ser [K14233]
K9D25_02105: tRNA-Thr [K14234]
K9D25_05920: tRNA-Thr [K14234]
K9D25_17785: tRNA-Thr [K14234]
K9D25_17735: tRNA-Trp [K14235]
K9D25_17750: tRNA-Tyr [K14236]
K9D25_11085: tRNA-Val [K14237]
K9D25_13785: tRNA-Val [K14237]
K9D25_19490: tRNA-Val [K14237]
K9D25_07125: tRNA-Sec [K14238]
